Dimethylallyl diphosphate biosynthesis in Helicobacter japonicus

Class: Isoprenoid biosynthesis. Proteins placed by automatic annotation (unreviewed entries).

Sub-pathway: dimethylallyl diphosphate from (2E)-4-hydroxy-3-methylbutenyl diphosphate
Step 1 of 1: 4-hydroxy-3-methylbut-2-enyl diphosphate reductase (EC 1.17.7.4). Genes: ispH (LS65_004785, A0A4U8TNF4)
  dimethylallyl diphosphate + 2 oxidized [2Fe-2S]-[ferredoxin] + H2O = (2E)-4-hydroxy-3-methylbut-2-enyl diphosphate + 2 reduced [2Fe-2S]-[ferredoxin] + 2 H(+) [RHEA:24825]
  isopentenyl diphosphate + 2 oxidized [2Fe-2S]-[ferredoxin] + H2O = (2E)-4-hydroxy-3-methylbut-2-enyl diphosphate + 2 reduced [2Fe-2S]-[ferredoxin] + 2 H(+) [RHEA:24488]
